Organism: Amborella trichopoda
Source: PlantRegMap (part 7 of 9)
Method: promoter scan with the factor's binding motif, no further support

Genes with the motif in their promoter, continued:
evm_27.TU.AmTr_v1.0_scaffold00071.112, evm_27.TU.AmTr_v1.0_scaffold00071.113, evm_27.TU.AmTr_v1.0_scaffold00071.12, evm_27.TU.AmTr_v1.0_scaffold00071.129, evm_27.TU.AmTr_v1.0_scaffold00071.132, evm_27.TU.AmTr_v1.0_scaffold00071.139, evm_27.TU.AmTr_v1.0_scaffold00071.141, evm_27.TU.AmTr_v1.0_scaffold00071.142, evm_27.TU.AmTr_v1.0_scaffold00071.144, evm_27.TU.AmTr_v1.0_scaffold00071.15, evm_27.TU.AmTr_v1.0_scaffold00071.151, evm_27.TU.AmTr_v1.0_scaffold00071.154, evm_27.TU.AmTr_v1.0_scaffold00071.156, evm_27.TU.AmTr_v1.0_scaffold00071.165, evm_27.TU.AmTr_v1.0_scaffold00071.167, evm_27.TU.AmTr_v1.0_scaffold00071.169, evm_27.TU.AmTr_v1.0_scaffold00071.17, evm_27.TU.AmTr_v1.0_scaffold00071.172, evm_27.TU.AmTr_v1.0_scaffold00071.176, evm_27.TU.AmTr_v1.0_scaffold00071.185, evm_27.TU.AmTr_v1.0_scaffold00071.186, evm_27.TU.AmTr_v1.0_scaffold00071.198, evm_27.TU.AmTr_v1.0_scaffold00071.201, evm_27.TU.AmTr_v1.0_scaffold00071.203, evm_27.TU.AmTr_v1.0_scaffold00071.208,
evm_27.TU.AmTr_v1.0_scaffold00071.211, evm_27.TU.AmTr_v1.0_scaffold00071.218, evm_27.TU.AmTr_v1.0_scaffold00071.222, evm_27.TU.AmTr_v1.0_scaffold00071.24, evm_27.TU.AmTr_v1.0_scaffold00071.25, evm_27.TU.AmTr_v1.0_scaffold00071.26, evm_27.TU.AmTr_v1.0_scaffold00071.31, evm_27.TU.AmTr_v1.0_scaffold00071.32, evm_27.TU.AmTr_v1.0_scaffold00071.33, evm_27.TU.AmTr_v1.0_scaffold00071.35, evm_27.TU.AmTr_v1.0_scaffold00071.36, evm_27.TU.AmTr_v1.0_scaffold00071.39, evm_27.TU.AmTr_v1.0_scaffold00071.40, evm_27.TU.AmTr_v1.0_scaffold00071.42, evm_27.TU.AmTr_v1.0_scaffold00071.48, evm_27.TU.AmTr_v1.0_scaffold00071.61, evm_27.TU.AmTr_v1.0_scaffold00071.62, evm_27.TU.AmTr_v1.0_scaffold00071.64, evm_27.TU.AmTr_v1.0_scaffold00071.69, evm_27.TU.AmTr_v1.0_scaffold00071.86, evm_27.TU.AmTr_v1.0_scaffold00071.87, evm_27.TU.AmTr_v1.0_scaffold00071.90, evm_27.TU.AmTr_v1.0_scaffold00071.93, evm_27.TU.AmTr_v1.0_scaffold00071.94, evm_27.TU.AmTr_v1.0_scaffold00071.96,
evm_27.TU.AmTr_v1.0_scaffold00072.10, evm_27.TU.AmTr_v1.0_scaffold00072.101, evm_27.TU.AmTr_v1.0_scaffold00072.105, evm_27.TU.AmTr_v1.0_scaffold00072.106, evm_27.TU.AmTr_v1.0_scaffold00072.107, evm_27.TU.AmTr_v1.0_scaffold00072.11, evm_27.TU.AmTr_v1.0_scaffold00072.111, evm_27.TU.AmTr_v1.0_scaffold00072.119, evm_27.TU.AmTr_v1.0_scaffold00072.122, evm_27.TU.AmTr_v1.0_scaffold00072.127, evm_27.TU.AmTr_v1.0_scaffold00072.128, evm_27.TU.AmTr_v1.0_scaffold00072.131, evm_27.TU.AmTr_v1.0_scaffold00072.136, evm_27.TU.AmTr_v1.0_scaffold00072.139, evm_27.TU.AmTr_v1.0_scaffold00072.22, evm_27.TU.AmTr_v1.0_scaffold00072.29, evm_27.TU.AmTr_v1.0_scaffold00072.31, evm_27.TU.AmTr_v1.0_scaffold00072.38, evm_27.TU.AmTr_v1.0_scaffold00072.48, evm_27.TU.AmTr_v1.0_scaffold00072.50, evm_27.TU.AmTr_v1.0_scaffold00072.52, evm_27.TU.AmTr_v1.0_scaffold00072.54, evm_27.TU.AmTr_v1.0_scaffold00072.55, evm_27.TU.AmTr_v1.0_scaffold00072.57, evm_27.TU.AmTr_v1.0_scaffold00072.70,
evm_27.TU.AmTr_v1.0_scaffold00072.71, evm_27.TU.AmTr_v1.0_scaffold00072.74, evm_27.TU.AmTr_v1.0_scaffold00072.79, evm_27.TU.AmTr_v1.0_scaffold00072.81, evm_27.TU.AmTr_v1.0_scaffold00072.84, evm_27.TU.AmTr_v1.0_scaffold00072.93, evm_27.TU.AmTr_v1.0_scaffold00072.95, evm_27.TU.AmTr_v1.0_scaffold00072.99, evm_27.TU.AmTr_v1.0_scaffold00073.11, evm_27.TU.AmTr_v1.0_scaffold00073.14, evm_27.TU.AmTr_v1.0_scaffold00073.15, evm_27.TU.AmTr_v1.0_scaffold00073.18, evm_27.TU.AmTr_v1.0_scaffold00073.19, evm_27.TU.AmTr_v1.0_scaffold00073.29, evm_27.TU.AmTr_v1.0_scaffold00073.3, evm_27.TU.AmTr_v1.0_scaffold00073.30, evm_27.TU.AmTr_v1.0_scaffold00073.31, evm_27.TU.AmTr_v1.0_scaffold00073.35, evm_27.TU.AmTr_v1.0_scaffold00073.36, evm_27.TU.AmTr_v1.0_scaffold00073.4, evm_27.TU.AmTr_v1.0_scaffold00073.40, evm_27.TU.AmTr_v1.0_scaffold00073.43, evm_27.TU.AmTr_v1.0_scaffold00073.44, evm_27.TU.AmTr_v1.0_scaffold00073.5, evm_27.TU.AmTr_v1.0_scaffold00073.52,
evm_27.TU.AmTr_v1.0_scaffold00073.53, evm_27.TU.AmTr_v1.0_scaffold00073.55, evm_27.TU.AmTr_v1.0_scaffold00073.62, evm_27.TU.AmTr_v1.0_scaffold00073.63, evm_27.TU.AmTr_v1.0_scaffold00073.66, evm_27.TU.AmTr_v1.0_scaffold00073.7, evm_27.TU.AmTr_v1.0_scaffold00074.1, evm_27.TU.AmTr_v1.0_scaffold00074.10, evm_27.TU.AmTr_v1.0_scaffold00074.101, evm_27.TU.AmTr_v1.0_scaffold00074.104, evm_27.TU.AmTr_v1.0_scaffold00074.108, evm_27.TU.AmTr_v1.0_scaffold00074.11, evm_27.TU.AmTr_v1.0_scaffold00074.112, evm_27.TU.AmTr_v1.0_scaffold00074.114, evm_27.TU.AmTr_v1.0_scaffold00074.121, evm_27.TU.AmTr_v1.0_scaffold00074.122, evm_27.TU.AmTr_v1.0_scaffold00074.125, evm_27.TU.AmTr_v1.0_scaffold00074.126, evm_27.TU.AmTr_v1.0_scaffold00074.129, evm_27.TU.AmTr_v1.0_scaffold00074.13, evm_27.TU.AmTr_v1.0_scaffold00074.23, evm_27.TU.AmTr_v1.0_scaffold00074.24, evm_27.TU.AmTr_v1.0_scaffold00074.29, evm_27.TU.AmTr_v1.0_scaffold00074.30, evm_27.TU.AmTr_v1.0_scaffold00074.33,
evm_27.TU.AmTr_v1.0_scaffold00074.35, evm_27.TU.AmTr_v1.0_scaffold00074.45, evm_27.TU.AmTr_v1.0_scaffold00074.48, evm_27.TU.AmTr_v1.0_scaffold00074.55, evm_27.TU.AmTr_v1.0_scaffold00074.57, evm_27.TU.AmTr_v1.0_scaffold00074.59, evm_27.TU.AmTr_v1.0_scaffold00074.60, evm_27.TU.AmTr_v1.0_scaffold00074.7, evm_27.TU.AmTr_v1.0_scaffold00074.70, evm_27.TU.AmTr_v1.0_scaffold00074.8, evm_27.TU.AmTr_v1.0_scaffold00075.1, evm_27.TU.AmTr_v1.0_scaffold00075.10, evm_27.TU.AmTr_v1.0_scaffold00075.15, evm_27.TU.AmTr_v1.0_scaffold00075.17, evm_27.TU.AmTr_v1.0_scaffold00075.25, evm_27.TU.AmTr_v1.0_scaffold00075.26, evm_27.TU.AmTr_v1.0_scaffold00075.31, evm_27.TU.AmTr_v1.0_scaffold00075.32, evm_27.TU.AmTr_v1.0_scaffold00075.33, evm_27.TU.AmTr_v1.0_scaffold00075.36, evm_27.TU.AmTr_v1.0_scaffold00075.38, evm_27.TU.AmTr_v1.0_scaffold00075.39, evm_27.TU.AmTr_v1.0_scaffold00075.41, evm_27.TU.AmTr_v1.0_scaffold00075.47, evm_27.TU.AmTr_v1.0_scaffold00075.48,
evm_27.TU.AmTr_v1.0_scaffold00075.49, evm_27.TU.AmTr_v1.0_scaffold00075.5, evm_27.TU.AmTr_v1.0_scaffold00075.50, evm_27.TU.AmTr_v1.0_scaffold00075.57, evm_27.TU.AmTr_v1.0_scaffold00075.62, evm_27.TU.AmTr_v1.0_scaffold00075.63, evm_27.TU.AmTr_v1.0_scaffold00075.67, evm_27.TU.AmTr_v1.0_scaffold00075.7, evm_27.TU.AmTr_v1.0_scaffold00075.8, evm_27.TU.AmTr_v1.0_scaffold00075.9, evm_27.TU.AmTr_v1.0_scaffold00076.11, evm_27.TU.AmTr_v1.0_scaffold00076.15, evm_27.TU.AmTr_v1.0_scaffold00076.18, evm_27.TU.AmTr_v1.0_scaffold00076.21, evm_27.TU.AmTr_v1.0_scaffold00076.22, evm_27.TU.AmTr_v1.0_scaffold00076.25, evm_27.TU.AmTr_v1.0_scaffold00076.31, evm_27.TU.AmTr_v1.0_scaffold00076.35, evm_27.TU.AmTr_v1.0_scaffold00076.39, evm_27.TU.AmTr_v1.0_scaffold00076.4, evm_27.TU.AmTr_v1.0_scaffold00076.40, evm_27.TU.AmTr_v1.0_scaffold00076.42, evm_27.TU.AmTr_v1.0_scaffold00076.44, evm_27.TU.AmTr_v1.0_scaffold00076.45, evm_27.TU.AmTr_v1.0_scaffold00076.49,
evm_27.TU.AmTr_v1.0_scaffold00076.57, evm_27.TU.AmTr_v1.0_scaffold00076.59, evm_27.TU.AmTr_v1.0_scaffold00076.63, evm_27.TU.AmTr_v1.0_scaffold00076.76, evm_27.TU.AmTr_v1.0_scaffold00076.77, evm_27.TU.AmTr_v1.0_scaffold00076.79, evm_27.TU.AmTr_v1.0_scaffold00076.80, evm_27.TU.AmTr_v1.0_scaffold00076.83, evm_27.TU.AmTr_v1.0_scaffold00077.10, evm_27.TU.AmTr_v1.0_scaffold00077.108, evm_27.TU.AmTr_v1.0_scaffold00077.111, evm_27.TU.AmTr_v1.0_scaffold00077.112, evm_27.TU.AmTr_v1.0_scaffold00077.122, evm_27.TU.AmTr_v1.0_scaffold00077.134, evm_27.TU.AmTr_v1.0_scaffold00077.142, evm_27.TU.AmTr_v1.0_scaffold00077.143, evm_27.TU.AmTr_v1.0_scaffold00077.159, evm_27.TU.AmTr_v1.0_scaffold00077.16, evm_27.TU.AmTr_v1.0_scaffold00077.163, evm_27.TU.AmTr_v1.0_scaffold00077.168, evm_27.TU.AmTr_v1.0_scaffold00077.174, evm_27.TU.AmTr_v1.0_scaffold00077.178, evm_27.TU.AmTr_v1.0_scaffold00077.180, evm_27.TU.AmTr_v1.0_scaffold00077.182, evm_27.TU.AmTr_v1.0_scaffold00077.183,
evm_27.TU.AmTr_v1.0_scaffold00077.184, evm_27.TU.AmTr_v1.0_scaffold00077.187, evm_27.TU.AmTr_v1.0_scaffold00077.191, evm_27.TU.AmTr_v1.0_scaffold00077.192, evm_27.TU.AmTr_v1.0_scaffold00077.195, evm_27.TU.AmTr_v1.0_scaffold00077.196, evm_27.TU.AmTr_v1.0_scaffold00077.199, evm_27.TU.AmTr_v1.0_scaffold00077.201, evm_27.TU.AmTr_v1.0_scaffold00077.202, evm_27.TU.AmTr_v1.0_scaffold00077.203, evm_27.TU.AmTr_v1.0_scaffold00077.204, evm_27.TU.AmTr_v1.0_scaffold00077.205, evm_27.TU.AmTr_v1.0_scaffold00077.211, evm_27.TU.AmTr_v1.0_scaffold00077.213, evm_27.TU.AmTr_v1.0_scaffold00077.215, evm_27.TU.AmTr_v1.0_scaffold00077.216, evm_27.TU.AmTr_v1.0_scaffold00077.218, evm_27.TU.AmTr_v1.0_scaffold00077.222, evm_27.TU.AmTr_v1.0_scaffold00077.223, evm_27.TU.AmTr_v1.0_scaffold00077.226, evm_27.TU.AmTr_v1.0_scaffold00077.228, evm_27.TU.AmTr_v1.0_scaffold00077.23, evm_27.TU.AmTr_v1.0_scaffold00077.231, evm_27.TU.AmTr_v1.0_scaffold00077.235, evm_27.TU.AmTr_v1.0_scaffold00077.24,
evm_27.TU.AmTr_v1.0_scaffold00077.39, evm_27.TU.AmTr_v1.0_scaffold00077.40, evm_27.TU.AmTr_v1.0_scaffold00077.47, evm_27.TU.AmTr_v1.0_scaffold00077.51, evm_27.TU.AmTr_v1.0_scaffold00077.53, evm_27.TU.AmTr_v1.0_scaffold00077.60, evm_27.TU.AmTr_v1.0_scaffold00077.61, evm_27.TU.AmTr_v1.0_scaffold00077.62, evm_27.TU.AmTr_v1.0_scaffold00077.63, evm_27.TU.AmTr_v1.0_scaffold00077.66, evm_27.TU.AmTr_v1.0_scaffold00077.70, evm_27.TU.AmTr_v1.0_scaffold00077.71, evm_27.TU.AmTr_v1.0_scaffold00077.74, evm_27.TU.AmTr_v1.0_scaffold00077.82, evm_27.TU.AmTr_v1.0_scaffold00077.87, evm_27.TU.AmTr_v1.0_scaffold00077.88, evm_27.TU.AmTr_v1.0_scaffold00077.95, evm_27.TU.AmTr_v1.0_scaffold00078.1, evm_27.TU.AmTr_v1.0_scaffold00078.11, evm_27.TU.AmTr_v1.0_scaffold00078.111, evm_27.TU.AmTr_v1.0_scaffold00078.114, evm_27.TU.AmTr_v1.0_scaffold00078.119, evm_27.TU.AmTr_v1.0_scaffold00078.125, evm_27.TU.AmTr_v1.0_scaffold00078.135, evm_27.TU.AmTr_v1.0_scaffold00078.136,
evm_27.TU.AmTr_v1.0_scaffold00078.140, evm_27.TU.AmTr_v1.0_scaffold00078.143, evm_27.TU.AmTr_v1.0_scaffold00078.152, evm_27.TU.AmTr_v1.0_scaffold00078.162, evm_27.TU.AmTr_v1.0_scaffold00078.163, evm_27.TU.AmTr_v1.0_scaffold00078.169, evm_27.TU.AmTr_v1.0_scaffold00078.171, evm_27.TU.AmTr_v1.0_scaffold00078.177, evm_27.TU.AmTr_v1.0_scaffold00078.182, evm_27.TU.AmTr_v1.0_scaffold00078.183, evm_27.TU.AmTr_v1.0_scaffold00078.193, evm_27.TU.AmTr_v1.0_scaffold00078.194, evm_27.TU.AmTr_v1.0_scaffold00078.20, evm_27.TU.AmTr_v1.0_scaffold00078.200, evm_27.TU.AmTr_v1.0_scaffold00078.204, evm_27.TU.AmTr_v1.0_scaffold00078.21, evm_27.TU.AmTr_v1.0_scaffold00078.3, evm_27.TU.AmTr_v1.0_scaffold00078.4, evm_27.TU.AmTr_v1.0_scaffold00078.45, evm_27.TU.AmTr_v1.0_scaffold00078.54, evm_27.TU.AmTr_v1.0_scaffold00078.56, evm_27.TU.AmTr_v1.0_scaffold00078.59, evm_27.TU.AmTr_v1.0_scaffold00078.6, evm_27.TU.AmTr_v1.0_scaffold00078.7, evm_27.TU.AmTr_v1.0_scaffold00078.72,
evm_27.TU.AmTr_v1.0_scaffold00078.73, evm_27.TU.AmTr_v1.0_scaffold00078.74, evm_27.TU.AmTr_v1.0_scaffold00078.9, evm_27.TU.AmTr_v1.0_scaffold00078.93, evm_27.TU.AmTr_v1.0_scaffold00078.96, evm_27.TU.AmTr_v1.0_scaffold00078.97, evm_27.TU.AmTr_v1.0_scaffold00079.101, evm_27.TU.AmTr_v1.0_scaffold00079.102, evm_27.TU.AmTr_v1.0_scaffold00079.105, evm_27.TU.AmTr_v1.0_scaffold00079.11, evm_27.TU.AmTr_v1.0_scaffold00079.125, evm_27.TU.AmTr_v1.0_scaffold00079.17, evm_27.TU.AmTr_v1.0_scaffold00079.19, evm_27.TU.AmTr_v1.0_scaffold00079.25, evm_27.TU.AmTr_v1.0_scaffold00079.28, evm_27.TU.AmTr_v1.0_scaffold00079.30, evm_27.TU.AmTr_v1.0_scaffold00079.32, evm_27.TU.AmTr_v1.0_scaffold00079.40, evm_27.TU.AmTr_v1.0_scaffold00079.46, evm_27.TU.AmTr_v1.0_scaffold00079.48, evm_27.TU.AmTr_v1.0_scaffold00079.53, evm_27.TU.AmTr_v1.0_scaffold00079.54, evm_27.TU.AmTr_v1.0_scaffold00079.58, evm_27.TU.AmTr_v1.0_scaffold00079.65, evm_27.TU.AmTr_v1.0_scaffold00079.7,
evm_27.TU.AmTr_v1.0_scaffold00079.70, evm_27.TU.AmTr_v1.0_scaffold00079.72, evm_27.TU.AmTr_v1.0_scaffold00079.74, evm_27.TU.AmTr_v1.0_scaffold00079.82, evm_27.TU.AmTr_v1.0_scaffold00079.84, evm_27.TU.AmTr_v1.0_scaffold00079.91, evm_27.TU.AmTr_v1.0_scaffold00079.96, evm_27.TU.AmTr_v1.0_scaffold00079.98, evm_27.TU.AmTr_v1.0_scaffold00080.11, evm_27.TU.AmTr_v1.0_scaffold00080.12, evm_27.TU.AmTr_v1.0_scaffold00080.14, evm_27.TU.AmTr_v1.0_scaffold00080.19, evm_27.TU.AmTr_v1.0_scaffold00080.22, evm_27.TU.AmTr_v1.0_scaffold00080.23, evm_27.TU.AmTr_v1.0_scaffold00080.28, evm_27.TU.AmTr_v1.0_scaffold00080.3, evm_27.TU.AmTr_v1.0_scaffold00080.30, evm_27.TU.AmTr_v1.0_scaffold00080.34, evm_27.TU.AmTr_v1.0_scaffold00080.43, evm_27.TU.AmTr_v1.0_scaffold00080.44, evm_27.TU.AmTr_v1.0_scaffold00080.47, evm_27.TU.AmTr_v1.0_scaffold00080.49, evm_27.TU.AmTr_v1.0_scaffold00080.5, evm_27.TU.AmTr_v1.0_scaffold00080.53, evm_27.TU.AmTr_v1.0_scaffold00080.55,
evm_27.TU.AmTr_v1.0_scaffold00080.57, evm_27.TU.AmTr_v1.0_scaffold00080.62, evm_27.TU.AmTr_v1.0_scaffold00080.65, evm_27.TU.AmTr_v1.0_scaffold00080.67, evm_27.TU.AmTr_v1.0_scaffold00080.7, evm_27.TU.AmTr_v1.0_scaffold00080.71, evm_27.TU.AmTr_v1.0_scaffold00080.72, evm_27.TU.AmTr_v1.0_scaffold00080.77, evm_27.TU.AmTr_v1.0_scaffold00080.79, evm_27.TU.AmTr_v1.0_scaffold00080.8, evm_27.TU.AmTr_v1.0_scaffold00080.80, evm_27.TU.AmTr_v1.0_scaffold00080.82, evm_27.TU.AmTr_v1.0_scaffold00080.84, evm_27.TU.AmTr_v1.0_scaffold00080.85, evm_27.TU.AmTr_v1.0_scaffold00080.9, evm_27.TU.AmTr_v1.0_scaffold00080.92, evm_27.TU.AmTr_v1.0_scaffold00080.95, evm_27.TU.AmTr_v1.0_scaffold00081.13, evm_27.TU.AmTr_v1.0_scaffold00081.14, evm_27.TU.AmTr_v1.0_scaffold00081.16, evm_27.TU.AmTr_v1.0_scaffold00081.18, evm_27.TU.AmTr_v1.0_scaffold00081.19, evm_27.TU.AmTr_v1.0_scaffold00081.24, evm_27.TU.AmTr_v1.0_scaffold00081.27, evm_27.TU.AmTr_v1.0_scaffold00081.29,
evm_27.TU.AmTr_v1.0_scaffold00081.31, evm_27.TU.AmTr_v1.0_scaffold00081.32, evm_27.TU.AmTr_v1.0_scaffold00081.37, evm_27.TU.AmTr_v1.0_scaffold00081.38, evm_27.TU.AmTr_v1.0_scaffold00081.39, evm_27.TU.AmTr_v1.0_scaffold00081.42, evm_27.TU.AmTr_v1.0_scaffold00081.45, evm_27.TU.AmTr_v1.0_scaffold00081.46, evm_27.TU.AmTr_v1.0_scaffold00081.48, evm_27.TU.AmTr_v1.0_scaffold00081.50, evm_27.TU.AmTr_v1.0_scaffold00081.56, evm_27.TU.AmTr_v1.0_scaffold00081.58, evm_27.TU.AmTr_v1.0_scaffold00081.59, evm_27.TU.AmTr_v1.0_scaffold00081.67, evm_27.TU.AmTr_v1.0_scaffold00081.68, evm_27.TU.AmTr_v1.0_scaffold00081.69, evm_27.TU.AmTr_v1.0_scaffold00081.70, evm_27.TU.AmTr_v1.0_scaffold00082.12, evm_27.TU.AmTr_v1.0_scaffold00082.19, evm_27.TU.AmTr_v1.0_scaffold00082.24, evm_27.TU.AmTr_v1.0_scaffold00082.26, evm_27.TU.AmTr_v1.0_scaffold00082.28, evm_27.TU.AmTr_v1.0_scaffold00082.29, evm_27.TU.AmTr_v1.0_scaffold00082.36, evm_27.TU.AmTr_v1.0_scaffold00082.38,
evm_27.TU.AmTr_v1.0_scaffold00082.39, evm_27.TU.AmTr_v1.0_scaffold00082.40, evm_27.TU.AmTr_v1.0_scaffold00082.5, evm_27.TU.AmTr_v1.0_scaffold00082.6, evm_27.TU.AmTr_v1.0_scaffold00082.7, evm_27.TU.AmTr_v1.0_scaffold00083.13, evm_27.TU.AmTr_v1.0_scaffold00083.17, evm_27.TU.AmTr_v1.0_scaffold00083.18, evm_27.TU.AmTr_v1.0_scaffold00083.24, evm_27.TU.AmTr_v1.0_scaffold00083.28, evm_27.TU.AmTr_v1.0_scaffold00083.29, evm_27.TU.AmTr_v1.0_scaffold00083.31, evm_27.TU.AmTr_v1.0_scaffold00083.36, evm_27.TU.AmTr_v1.0_scaffold00083.38, evm_27.TU.AmTr_v1.0_scaffold00083.40, evm_27.TU.AmTr_v1.0_scaffold00083.42, evm_27.TU.AmTr_v1.0_scaffold00083.47, evm_27.TU.AmTr_v1.0_scaffold00083.49, evm_27.TU.AmTr_v1.0_scaffold00083.53, evm_27.TU.AmTr_v1.0_scaffold00083.54, evm_27.TU.AmTr_v1.0_scaffold00083.8, evm_27.TU.AmTr_v1.0_scaffold00084.16, evm_27.TU.AmTr_v1.0_scaffold00084.18, evm_27.TU.AmTr_v1.0_scaffold00084.24, evm_27.TU.AmTr_v1.0_scaffold00084.25,
evm_27.TU.AmTr_v1.0_scaffold00084.29, evm_27.TU.AmTr_v1.0_scaffold00084.30, evm_27.TU.AmTr_v1.0_scaffold00084.31, evm_27.TU.AmTr_v1.0_scaffold00084.32, evm_27.TU.AmTr_v1.0_scaffold00084.35, evm_27.TU.AmTr_v1.0_scaffold00084.41, evm_27.TU.AmTr_v1.0_scaffold00084.42, evm_27.TU.AmTr_v1.0_scaffold00084.43, evm_27.TU.AmTr_v1.0_scaffold00084.46, evm_27.TU.AmTr_v1.0_scaffold00084.48, evm_27.TU.AmTr_v1.0_scaffold00085.1, evm_27.TU.AmTr_v1.0_scaffold00085.100, evm_27.TU.AmTr_v1.0_scaffold00085.101, evm_27.TU.AmTr_v1.0_scaffold00085.102, evm_27.TU.AmTr_v1.0_scaffold00085.110, evm_27.TU.AmTr_v1.0_scaffold00085.111, evm_27.TU.AmTr_v1.0_scaffold00085.113, evm_27.TU.AmTr_v1.0_scaffold00085.13, evm_27.TU.AmTr_v1.0_scaffold00085.14, evm_27.TU.AmTr_v1.0_scaffold00085.16, evm_27.TU.AmTr_v1.0_scaffold00085.23, evm_27.TU.AmTr_v1.0_scaffold00085.28, evm_27.TU.AmTr_v1.0_scaffold00085.39, evm_27.TU.AmTr_v1.0_scaffold00085.40, evm_27.TU.AmTr_v1.0_scaffold00085.41,
evm_27.TU.AmTr_v1.0_scaffold00085.43, evm_27.TU.AmTr_v1.0_scaffold00085.45, evm_27.TU.AmTr_v1.0_scaffold00085.48, evm_27.TU.AmTr_v1.0_scaffold00085.49, evm_27.TU.AmTr_v1.0_scaffold00085.5, evm_27.TU.AmTr_v1.0_scaffold00085.56, evm_27.TU.AmTr_v1.0_scaffold00085.6, evm_27.TU.AmTr_v1.0_scaffold00085.63, evm_27.TU.AmTr_v1.0_scaffold00085.64, evm_27.TU.AmTr_v1.0_scaffold00085.8, evm_27.TU.AmTr_v1.0_scaffold00085.86, evm_27.TU.AmTr_v1.0_scaffold00085.9, evm_27.TU.AmTr_v1.0_scaffold00085.92, evm_27.TU.AmTr_v1.0_scaffold00085.96, evm_27.TU.AmTr_v1.0_scaffold00085.97, evm_27.TU.AmTr_v1.0_scaffold00086.101, evm_27.TU.AmTr_v1.0_scaffold00086.105, evm_27.TU.AmTr_v1.0_scaffold00086.106, evm_27.TU.AmTr_v1.0_scaffold00086.110, evm_27.TU.AmTr_v1.0_scaffold00086.112, evm_27.TU.AmTr_v1.0_scaffold00086.113, evm_27.TU.AmTr_v1.0_scaffold00086.114, evm_27.TU.AmTr_v1.0_scaffold00086.115, evm_27.TU.AmTr_v1.0_scaffold00086.116, evm_27.TU.AmTr_v1.0_scaffold00086.117,
evm_27.TU.AmTr_v1.0_scaffold00086.18, evm_27.TU.AmTr_v1.0_scaffold00086.2, evm_27.TU.AmTr_v1.0_scaffold00086.23, evm_27.TU.AmTr_v1.0_scaffold00086.26, evm_27.TU.AmTr_v1.0_scaffold00086.27, evm_27.TU.AmTr_v1.0_scaffold00086.29, evm_27.TU.AmTr_v1.0_scaffold00086.3, evm_27.TU.AmTr_v1.0_scaffold00086.30, evm_27.TU.AmTr_v1.0_scaffold00086.32, evm_27.TU.AmTr_v1.0_scaffold00086.36, evm_27.TU.AmTr_v1.0_scaffold00086.38, evm_27.TU.AmTr_v1.0_scaffold00086.42, evm_27.TU.AmTr_v1.0_scaffold00086.45, evm_27.TU.AmTr_v1.0_scaffold00086.47, evm_27.TU.AmTr_v1.0_scaffold00086.49, evm_27.TU.AmTr_v1.0_scaffold00086.56, evm_27.TU.AmTr_v1.0_scaffold00086.58, evm_27.TU.AmTr_v1.0_scaffold00086.61, evm_27.TU.AmTr_v1.0_scaffold00086.63, evm_27.TU.AmTr_v1.0_scaffold00086.65, evm_27.TU.AmTr_v1.0_scaffold00086.66, evm_27.TU.AmTr_v1.0_scaffold00086.68, evm_27.TU.AmTr_v1.0_scaffold00086.69, evm_27.TU.AmTr_v1.0_scaffold00086.7, evm_27.TU.AmTr_v1.0_scaffold00086.70,
evm_27.TU.AmTr_v1.0_scaffold00086.8, evm_27.TU.AmTr_v1.0_scaffold00086.84, evm_27.TU.AmTr_v1.0_scaffold00086.89, evm_27.TU.AmTr_v1.0_scaffold00086.92, evm_27.TU.AmTr_v1.0_scaffold00087.1, evm_27.TU.AmTr_v1.0_scaffold00087.12, evm_27.TU.AmTr_v1.0_scaffold00087.2, evm_27.TU.AmTr_v1.0_scaffold00087.21, evm_27.TU.AmTr_v1.0_scaffold00087.22, evm_27.TU.AmTr_v1.0_scaffold00087.25, evm_27.TU.AmTr_v1.0_scaffold00087.28, evm_27.TU.AmTr_v1.0_scaffold00087.35, evm_27.TU.AmTr_v1.0_scaffold00087.38, evm_27.TU.AmTr_v1.0_scaffold00087.40, evm_27.TU.AmTr_v1.0_scaffold00087.42, evm_27.TU.AmTr_v1.0_scaffold00087.44, evm_27.TU.AmTr_v1.0_scaffold00087.49, evm_27.TU.AmTr_v1.0_scaffold00087.50, evm_27.TU.AmTr_v1.0_scaffold00087.7, evm_27.TU.AmTr_v1.0_scaffold00087.8, evm_27.TU.AmTr_v1.0_scaffold00088.107, evm_27.TU.AmTr_v1.0_scaffold00088.112, evm_27.TU.AmTr_v1.0_scaffold00088.116, evm_27.TU.AmTr_v1.0_scaffold00088.129, evm_27.TU.AmTr_v1.0_scaffold00088.133,
evm_27.TU.AmTr_v1.0_scaffold00088.135, evm_27.TU.AmTr_v1.0_scaffold00088.136, evm_27.TU.AmTr_v1.0_scaffold00088.137, evm_27.TU.AmTr_v1.0_scaffold00088.14, evm_27.TU.AmTr_v1.0_scaffold00088.147, evm_27.TU.AmTr_v1.0_scaffold00088.151, evm_27.TU.AmTr_v1.0_scaffold00088.156, evm_27.TU.AmTr_v1.0_scaffold00088.159, evm_27.TU.AmTr_v1.0_scaffold00088.19, evm_27.TU.AmTr_v1.0_scaffold00088.2, evm_27.TU.AmTr_v1.0_scaffold00088.20, evm_27.TU.AmTr_v1.0_scaffold00088.22, evm_27.TU.AmTr_v1.0_scaffold00088.23, evm_27.TU.AmTr_v1.0_scaffold00088.34, evm_27.TU.AmTr_v1.0_scaffold00088.35, evm_27.TU.AmTr_v1.0_scaffold00088.36, evm_27.TU.AmTr_v1.0_scaffold00088.43, evm_27.TU.AmTr_v1.0_scaffold00088.48, evm_27.TU.AmTr_v1.0_scaffold00088.51, evm_27.TU.AmTr_v1.0_scaffold00088.57, evm_27.TU.AmTr_v1.0_scaffold00088.6, evm_27.TU.AmTr_v1.0_scaffold00088.65, evm_27.TU.AmTr_v1.0_scaffold00088.7, evm_27.TU.AmTr_v1.0_scaffold00088.73, evm_27.TU.AmTr_v1.0_scaffold00088.74,
evm_27.TU.AmTr_v1.0_scaffold00088.76, evm_27.TU.AmTr_v1.0_scaffold00088.81, evm_27.TU.AmTr_v1.0_scaffold00088.83, evm_27.TU.AmTr_v1.0_scaffold00088.89, evm_27.TU.AmTr_v1.0_scaffold00088.9, evm_27.TU.AmTr_v1.0_scaffold00088.90, evm_27.TU.AmTr_v1.0_scaffold00089.10, evm_27.TU.AmTr_v1.0_scaffold00089.100, evm_27.TU.AmTr_v1.0_scaffold00089.103, evm_27.TU.AmTr_v1.0_scaffold00089.106, evm_27.TU.AmTr_v1.0_scaffold00089.11, evm_27.TU.AmTr_v1.0_scaffold00089.110, evm_27.TU.AmTr_v1.0_scaffold00089.13, evm_27.TU.AmTr_v1.0_scaffold00089.17, evm_27.TU.AmTr_v1.0_scaffold00089.2, evm_27.TU.AmTr_v1.0_scaffold00089.20, evm_27.TU.AmTr_v1.0_scaffold00089.21, evm_27.TU.AmTr_v1.0_scaffold00089.28, evm_27.TU.AmTr_v1.0_scaffold00089.39, evm_27.TU.AmTr_v1.0_scaffold00089.4, evm_27.TU.AmTr_v1.0_scaffold00089.40, evm_27.TU.AmTr_v1.0_scaffold00089.42, evm_27.TU.AmTr_v1.0_scaffold00089.5, evm_27.TU.AmTr_v1.0_scaffold00089.52, evm_27.TU.AmTr_v1.0_scaffold00089.55,
evm_27.TU.AmTr_v1.0_scaffold00089.59, evm_27.TU.AmTr_v1.0_scaffold00089.62, evm_27.TU.AmTr_v1.0_scaffold00089.84, evm_27.TU.AmTr_v1.0_scaffold00089.91, evm_27.TU.AmTr_v1.0_scaffold00090.1, evm_27.TU.AmTr_v1.0_scaffold00090.10, evm_27.TU.AmTr_v1.0_scaffold00090.101, evm_27.TU.AmTr_v1.0_scaffold00090.102, evm_27.TU.AmTr_v1.0_scaffold00090.104, evm_27.TU.AmTr_v1.0_scaffold00090.107, evm_27.TU.AmTr_v1.0_scaffold00090.11, evm_27.TU.AmTr_v1.0_scaffold00090.111, evm_27.TU.AmTr_v1.0_scaffold00090.112, evm_27.TU.AmTr_v1.0_scaffold00090.12, evm_27.TU.AmTr_v1.0_scaffold00090.13, evm_27.TU.AmTr_v1.0_scaffold00090.14, evm_27.TU.AmTr_v1.0_scaffold00090.2, evm_27.TU.AmTr_v1.0_scaffold00090.21, evm_27.TU.AmTr_v1.0_scaffold00090.22, evm_27.TU.AmTr_v1.0_scaffold00090.23, evm_27.TU.AmTr_v1.0_scaffold00090.26, evm_27.TU.AmTr_v1.0_scaffold00090.3, evm_27.TU.AmTr_v1.0_scaffold00090.33, evm_27.TU.AmTr_v1.0_scaffold00090.37, evm_27.TU.AmTr_v1.0_scaffold00090.4,
evm_27.TU.AmTr_v1.0_scaffold00090.43, evm_27.TU.AmTr_v1.0_scaffold00090.46, evm_27.TU.AmTr_v1.0_scaffold00090.50, evm_27.TU.AmTr_v1.0_scaffold00090.52, evm_27.TU.AmTr_v1.0_scaffold00090.56, evm_27.TU.AmTr_v1.0_scaffold00090.62, evm_27.TU.AmTr_v1.0_scaffold00090.64, evm_27.TU.AmTr_v1.0_scaffold00090.67, evm_27.TU.AmTr_v1.0_scaffold00090.74, evm_27.TU.AmTr_v1.0_scaffold00090.8, evm_27.TU.AmTr_v1.0_scaffold00090.80, evm_27.TU.AmTr_v1.0_scaffold00090.84, evm_27.TU.AmTr_v1.0_scaffold00090.86, evm_27.TU.AmTr_v1.0_scaffold00090.9, evm_27.TU.AmTr_v1.0_scaffold00090.92, evm_27.TU.AmTr_v1.0_scaffold00090.94, evm_27.TU.AmTr_v1.0_scaffold00090.97, evm_27.TU.AmTr_v1.0_scaffold00090.98, evm_27.TU.AmTr_v1.0_scaffold00091.18, evm_27.TU.AmTr_v1.0_scaffold00091.24, evm_27.TU.AmTr_v1.0_scaffold00091.25, evm_27.TU.AmTr_v1.0_scaffold00091.26, evm_27.TU.AmTr_v1.0_scaffold00091.33, evm_27.TU.AmTr_v1.0_scaffold00091.38, evm_27.TU.AmTr_v1.0_scaffold00091.42,
evm_27.TU.AmTr_v1.0_scaffold00091.49, evm_27.TU.AmTr_v1.0_scaffold00091.56, evm_27.TU.AmTr_v1.0_scaffold00091.59, evm_27.TU.AmTr_v1.0_scaffold00091.61, evm_27.TU.AmTr_v1.0_scaffold00091.8, evm_27.TU.AmTr_v1.0_scaffold00092.10, evm_27.TU.AmTr_v1.0_scaffold00092.101, evm_27.TU.AmTr_v1.0_scaffold00092.103, evm_27.TU.AmTr_v1.0_scaffold00092.104, evm_27.TU.AmTr_v1.0_scaffold00092.110, evm_27.TU.AmTr_v1.0_scaffold00092.111, evm_27.TU.AmTr_v1.0_scaffold00092.116, evm_27.TU.AmTr_v1.0_scaffold00092.117, evm_27.TU.AmTr_v1.0_scaffold00092.12, evm_27.TU.AmTr_v1.0_scaffold00092.125, evm_27.TU.AmTr_v1.0_scaffold00092.132, evm_27.TU.AmTr_v1.0_scaffold00092.134, evm_27.TU.AmTr_v1.0_scaffold00092.138, evm_27.TU.AmTr_v1.0_scaffold00092.141, evm_27.TU.AmTr_v1.0_scaffold00092.142, evm_27.TU.AmTr_v1.0_scaffold00092.144, evm_27.TU.AmTr_v1.0_scaffold00092.147, evm_27.TU.AmTr_v1.0_scaffold00092.150, evm_27.TU.AmTr_v1.0_scaffold00092.152, evm_27.TU.AmTr_v1.0_scaffold00092.153,
evm_27.TU.AmTr_v1.0_scaffold00092.155, evm_27.TU.AmTr_v1.0_scaffold00092.156, evm_27.TU.AmTr_v1.0_scaffold00092.158, evm_27.TU.AmTr_v1.0_scaffold00092.16, evm_27.TU.AmTr_v1.0_scaffold00092.160, evm_27.TU.AmTr_v1.0_scaffold00092.18, evm_27.TU.AmTr_v1.0_scaffold00092.19, evm_27.TU.AmTr_v1.0_scaffold00092.2, evm_27.TU.AmTr_v1.0_scaffold00092.3, evm_27.TU.AmTr_v1.0_scaffold00092.38, evm_27.TU.AmTr_v1.0_scaffold00092.42, evm_27.TU.AmTr_v1.0_scaffold00092.43, evm_27.TU.AmTr_v1.0_scaffold00092.52, evm_27.TU.AmTr_v1.0_scaffold00092.55, evm_27.TU.AmTr_v1.0_scaffold00092.57, evm_27.TU.AmTr_v1.0_scaffold00092.64, evm_27.TU.AmTr_v1.0_scaffold00092.7, evm_27.TU.AmTr_v1.0_scaffold00092.89, evm_27.TU.AmTr_v1.0_scaffold00093.10, evm_27.TU.AmTr_v1.0_scaffold00093.13, evm_27.TU.AmTr_v1.0_scaffold00093.14, evm_27.TU.AmTr_v1.0_scaffold00093.2, evm_27.TU.AmTr_v1.0_scaffold00093.20, evm_27.TU.AmTr_v1.0_scaffold00093.23, evm_27.TU.AmTr_v1.0_scaffold00093.25,
evm_27.TU.AmTr_v1.0_scaffold00093.26, evm_27.TU.AmTr_v1.0_scaffold00093.32, evm_27.TU.AmTr_v1.0_scaffold00093.34, evm_27.TU.AmTr_v1.0_scaffold00093.35, evm_27.TU.AmTr_v1.0_scaffold00093.37, evm_27.TU.AmTr_v1.0_scaffold00093.39, evm_27.TU.AmTr_v1.0_scaffold00093.47, evm_27.TU.AmTr_v1.0_scaffold00093.48, evm_27.TU.AmTr_v1.0_scaffold00093.54, evm_27.TU.AmTr_v1.0_scaffold00093.55, evm_27.TU.AmTr_v1.0_scaffold00093.6, evm_27.TU.AmTr_v1.0_scaffold00094.1, evm_27.TU.AmTr_v1.0_scaffold00094.10, evm_27.TU.AmTr_v1.0_scaffold00094.11, evm_27.TU.AmTr_v1.0_scaffold00094.17, evm_27.TU.AmTr_v1.0_scaffold00094.18, evm_27.TU.AmTr_v1.0_scaffold00094.19, evm_27.TU.AmTr_v1.0_scaffold00094.20, evm_27.TU.AmTr_v1.0_scaffold00094.9, evm_27.TU.AmTr_v1.0_scaffold00095.116, evm_27.TU.AmTr_v1.0_scaffold00095.119, evm_27.TU.AmTr_v1.0_scaffold00095.12, evm_27.TU.AmTr_v1.0_scaffold00095.121, evm_27.TU.AmTr_v1.0_scaffold00095.122, evm_27.TU.AmTr_v1.0_scaffold00095.124,
evm_27.TU.AmTr_v1.0_scaffold00095.125, evm_27.TU.AmTr_v1.0_scaffold00095.13, evm_27.TU.AmTr_v1.0_scaffold00095.130, evm_27.TU.AmTr_v1.0_scaffold00095.132, evm_27.TU.AmTr_v1.0_scaffold00095.138, evm_27.TU.AmTr_v1.0_scaffold00095.146, evm_27.TU.AmTr_v1.0_scaffold00095.19, evm_27.TU.AmTr_v1.0_scaffold00095.2, evm_27.TU.AmTr_v1.0_scaffold00095.23, evm_27.TU.AmTr_v1.0_scaffold00095.27, evm_27.TU.AmTr_v1.0_scaffold00095.31, evm_27.TU.AmTr_v1.0_scaffold00095.34, evm_27.TU.AmTr_v1.0_scaffold00095.35, evm_27.TU.AmTr_v1.0_scaffold00095.50, evm_27.TU.AmTr_v1.0_scaffold00095.57, evm_27.TU.AmTr_v1.0_scaffold00095.67, evm_27.TU.AmTr_v1.0_scaffold00095.7, evm_27.TU.AmTr_v1.0_scaffold00095.70, evm_27.TU.AmTr_v1.0_scaffold00095.81, evm_27.TU.AmTr_v1.0_scaffold00095.84, evm_27.TU.AmTr_v1.0_scaffold00095.85, evm_27.TU.AmTr_v1.0_scaffold00095.88, evm_27.TU.AmTr_v1.0_scaffold00095.90, evm_27.TU.AmTr_v1.0_scaffold00096.1, evm_27.TU.AmTr_v1.0_scaffold00096.10,
evm_27.TU.AmTr_v1.0_scaffold00096.102, evm_27.TU.AmTr_v1.0_scaffold00096.106, evm_27.TU.AmTr_v1.0_scaffold00096.11, evm_27.TU.AmTr_v1.0_scaffold00096.114, evm_27.TU.AmTr_v1.0_scaffold00096.115, evm_27.TU.AmTr_v1.0_scaffold00096.120, evm_27.TU.AmTr_v1.0_scaffold00096.3, evm_27.TU.AmTr_v1.0_scaffold00096.48, evm_27.TU.AmTr_v1.0_scaffold00096.49, evm_27.TU.AmTr_v1.0_scaffold00096.55, evm_27.TU.AmTr_v1.0_scaffold00096.60, evm_27.TU.AmTr_v1.0_scaffold00096.73, evm_27.TU.AmTr_v1.0_scaffold00096.74, evm_27.TU.AmTr_v1.0_scaffold00096.82, evm_27.TU.AmTr_v1.0_scaffold00096.84, evm_27.TU.AmTr_v1.0_scaffold00096.87, evm_27.TU.AmTr_v1.0_scaffold00096.91, evm_27.TU.AmTr_v1.0_scaffold00096.95, evm_27.TU.AmTr_v1.0_scaffold00097.12, evm_27.TU.AmTr_v1.0_scaffold00097.17, evm_27.TU.AmTr_v1.0_scaffold00097.19, evm_27.TU.AmTr_v1.0_scaffold00097.24, evm_27.TU.AmTr_v1.0_scaffold00097.26, evm_27.TU.AmTr_v1.0_scaffold00097.27, evm_27.TU.AmTr_v1.0_scaffold00097.28,
evm_27.TU.AmTr_v1.0_scaffold00097.29, evm_27.TU.AmTr_v1.0_scaffold00097.30, evm_27.TU.AmTr_v1.0_scaffold00097.31, evm_27.TU.AmTr_v1.0_scaffold00097.32, evm_27.TU.AmTr_v1.0_scaffold00097.33, evm_27.TU.AmTr_v1.0_scaffold00097.34, evm_27.TU.AmTr_v1.0_scaffold00097.37, evm_27.TU.AmTr_v1.0_scaffold00097.39, evm_27.TU.AmTr_v1.0_scaffold00097.49, evm_27.TU.AmTr_v1.0_scaffold00097.51, evm_27.TU.AmTr_v1.0_scaffold00097.52, evm_27.TU.AmTr_v1.0_scaffold00097.56, evm_27.TU.AmTr_v1.0_scaffold00097.7, evm_27.TU.AmTr_v1.0_scaffold00098.10, evm_27.TU.AmTr_v1.0_scaffold00098.11, evm_27.TU.AmTr_v1.0_scaffold00098.21, evm_27.TU.AmTr_v1.0_scaffold00098.24, evm_27.TU.AmTr_v1.0_scaffold00098.25, evm_27.TU.AmTr_v1.0_scaffold00098.26, evm_27.TU.AmTr_v1.0_scaffold00098.27, evm_27.TU.AmTr_v1.0_scaffold00098.36, evm_27.TU.AmTr_v1.0_scaffold00098.37, evm_27.TU.AmTr_v1.0_scaffold00098.38, evm_27.TU.AmTr_v1.0_scaffold00098.47, evm_27.TU.AmTr_v1.0_scaffold00098.48,
evm_27.TU.AmTr_v1.0_scaffold00098.50, evm_27.TU.AmTr_v1.0_scaffold00098.54, evm_27.TU.AmTr_v1.0_scaffold00098.55, evm_27.TU.AmTr_v1.0_scaffold00098.8, evm_27.TU.AmTr_v1.0_scaffold00098.9, evm_27.TU.AmTr_v1.0_scaffold00099.1, evm_27.TU.AmTr_v1.0_scaffold00099.103, evm_27.TU.AmTr_v1.0_scaffold00099.105, evm_27.TU.AmTr_v1.0_scaffold00099.106, evm_27.TU.AmTr_v1.0_scaffold00099.109, evm_27.TU.AmTr_v1.0_scaffold00099.113, evm_27.TU.AmTr_v1.0_scaffold00099.122, evm_27.TU.AmTr_v1.0_scaffold00099.127, evm_27.TU.AmTr_v1.0_scaffold00099.129, evm_27.TU.AmTr_v1.0_scaffold00099.135, evm_27.TU.AmTr_v1.0_scaffold00099.136, evm_27.TU.AmTr_v1.0_scaffold00099.149, evm_27.TU.AmTr_v1.0_scaffold00099.150, evm_27.TU.AmTr_v1.0_scaffold00099.151, evm_27.TU.AmTr_v1.0_scaffold00099.152, evm_27.TU.AmTr_v1.0_scaffold00099.155, evm_27.TU.AmTr_v1.0_scaffold00099.158, evm_27.TU.AmTr_v1.0_scaffold00099.160, evm_27.TU.AmTr_v1.0_scaffold00099.161, evm_27.TU.AmTr_v1.0_scaffold00099.162,
evm_27.TU.AmTr_v1.0_scaffold00099.163, evm_27.TU.AmTr_v1.0_scaffold00099.164, evm_27.TU.AmTr_v1.0_scaffold00099.3, evm_27.TU.AmTr_v1.0_scaffold00099.41, evm_27.TU.AmTr_v1.0_scaffold00099.45, evm_27.TU.AmTr_v1.0_scaffold00099.5, evm_27.TU.AmTr_v1.0_scaffold00099.52, evm_27.TU.AmTr_v1.0_scaffold00099.53, evm_27.TU.AmTr_v1.0_scaffold00099.60, evm_27.TU.AmTr_v1.0_scaffold00099.62, evm_27.TU.AmTr_v1.0_scaffold00099.69, evm_27.TU.AmTr_v1.0_scaffold00099.70, evm_27.TU.AmTr_v1.0_scaffold00099.71, evm_27.TU.AmTr_v1.0_scaffold00099.77, evm_27.TU.AmTr_v1.0_scaffold00099.78, evm_27.TU.AmTr_v1.0_scaffold00099.80, evm_27.TU.AmTr_v1.0_scaffold00099.82, evm_27.TU.AmTr_v1.0_scaffold00099.84, evm_27.TU.AmTr_v1.0_scaffold00099.9, evm_27.TU.AmTr_v1.0_scaffold00099.94, evm_27.TU.AmTr_v1.0_scaffold00099.99, evm_27.TU.AmTr_v1.0_scaffold00100.1, evm_27.TU.AmTr_v1.0_scaffold00100.13, evm_27.TU.AmTr_v1.0_scaffold00100.17, evm_27.TU.AmTr_v1.0_scaffold00100.18

Regulon: evm_27.TU.AmTr_v1.0_scaffold00071.194 targets
